A KEGG organism pathway
Organism: Pseudoduganella plicata (Prokaryotes > Bacteria > Betaproteobacteria > Pseudoduganella)
The steps and any description are KEGG's general ones. This genome's genes are matched to them by orthology.

[Reaction sequence 1]
1) D-Galactose <=> alpha-D-Galactose (R10619, EC 5.1.3.3). Catalysed by aldose 1-epimerase: E1742_06280, E1742_06450, E1742_13135.
2) alpha-D-Galactose => alpha-D-Galactose 1-phosphate. ATP + alpha-D-Galactose <=> ADP + alpha-D-Galactose 1-phosphate (R01092, EC 2.7.1.6). Catalysed by galactokinase: galK (E1742_03465), galK (E1742_04155).
3) alpha-D-Galactose 1-phosphate + UDP-glucose <=> UDP-alpha-D-galactose + D-Glucose 1-phosphate. UDP-glucose + alpha-D-Galactose 1-phosphate <=> D-Glucose 1-phosphate + UDP-alpha-D-galactose (R00955, EC 2.7.7.12). Catalysed by UDPglucose--hexose-1-phosphate uridylyltransferase: E1742_04160.
4) UDP-alpha-D-galactose <=> UDP-glucose. UDP-glucose <=> UDP-alpha-D-galactose (R00291, EC 5.1.3.2). Catalysed by UDP-glucose 4-epimerase: galE (E1742_23465).

[Reaction sequence 2]
1) D-Galactonate => 2-Dehydro-3-deoxy-D-galactonate. D-Galactonate <=> 2-Dehydro-3-deoxy-D-galactonate + H2O (R03033, EC 4.2.1.6). Catalysed by galactonate dehydratase: dgoD (E1742_15755).
2) 2-Dehydro-3-deoxy-D-galactonate => 2-Dehydro-3-deoxy-6-phospho-D-galactonate. ATP + 2-Dehydro-3-deoxy-D-galactonate <=> ADP + 2-Dehydro-3-deoxy-6-phospho-D-galactonate (R03387, EC 2.7.1.58). Catalysed by 2-dehydro-3-deoxygalactonokinase: E1742_15750.
3) 2-Dehydro-3-deoxy-6-phospho-D-galactonate => D-Glyceraldehyde 3-phosphate. 2-Dehydro-3-deoxy-6-phospho-D-galactonate <=> Pyruvate + D-Glyceraldehyde 3-phosphate (R01064, EC 4.1.2.21). Catalysed by 2-dehydro-3-deoxyphosphogalactonate aldolase: E1742_15745.
4) D-Glyceraldehyde 3-phosphate => 3-Phospho-D-glyceroyl phosphate. D-Glyceraldehyde 3-phosphate + Orthophosphate + NAD+ <=> 3-Phospho-D-glyceroyl phosphate + NADH + H+ (R01061, EC 1.2.1.12). Catalysed by glyceraldehyde 3-phosphate dehydrogenase (phosphorylating): gap (E1742_21905).
5) 3-Phospho-D-glyceroyl phosphate => 3-Phospho-D-glycerate. ATP + 3-Phospho-D-glycerate <=> ADP + 3-Phospho-D-glyceroyl phosphate (R01512, EC 2.7.2.3). Catalysed by phosphoglycerate kinase: E1742_13360.

[Further reactions]
UDP-alpha-D-galactose <=> UDP-alpha-D-galactofuranose (R00505, EC 5.4.99.9). Catalysed by UDP-galactopyranose mutase: glf (E1742_07415).
D-Tagatose 6-phosphate <=> D-Tagatose 1,6-bisphosphate. D-Tagatose 6-phosphate + ATP <=> D-Tagatose 1,6-bisphosphate + ADP (R03236, EC 2.7.1.11). Catalysed by ATP-dependent phosphofructokinase / diphosphate-dependent phosphofructokinase: E1742_13525.
alpha-D-Glucose <=> alpha-D-Glucose 6-phosphate. ATP + alpha-D-Glucose <=> ADP + alpha-D-Glucose 6-phosphate (R01786, EC 2.7.1.2). Catalysed by glucokinase: E1742_10755, E1742_22000.
Galactan => D-Galactose. Galactan + H2O <=> D-Galactose + Galactan (R01105, EC 3.2.1.23). Catalysed by beta-galactosidase: E1742_15740.
alpha-D-Galactosyl-(1->3)-1D-myo-inositol <=> D-Galactose + myo-Inositol. alpha-D-Galactosyl-(1->3)-1D-myo-inositol + H2O <=> myo-Inositol + D-Galactose (R01194, EC 3.2.1.22). Catalysed by alpha-galactosidase: E1742_07720.
Raffinose => Sucrose. Raffinose + H2O <=> D-Galactose + Sucrose (R01103, EC 3.2.1.22). Catalysed by alpha-galactosidase: E1742_07720.
Sucrose => D-Glucose + D-Fructose. Sucrose + H2O <=> D-Fructose + D-Glucose (R00801, EC 3.2.1.20). Catalysed by alpha-glucosidase: E1742_06255, E1742_10760.
Melibiose => D-Galactose + D-Glucose. Melibiose + H2O <=> D-Galactose + D-Glucose (R01101, EC 3.2.1.22). Catalysed by alpha-galactosidase: E1742_07720.
Stachyose => D-Galactose + Raffinose. Stachyose + H2O <=> Raffinose + D-Galactose (R03634, EC 3.2.1.22). Catalysed by alpha-galactosidase: E1742_07720.
D-Gal alpha 1->6D-Gal alpha 1->6D-Glucose => Melibiose + D-Galactose. D-Gal alpha 1->6D-Gal alpha 1->6D-Glucose + H2O <=> D-Galactose + Melibiose (R05549, EC 3.2.1.22). Catalysed by alpha-galactosidase: E1742_07720.
D-Glucose 1-phosphate <=> UDP-glucose. UTP + D-Glucose 1-phosphate <=> Diphosphate + UDP-glucose (R00289, EC 2.7.7.9). Catalysed by UTP--glucose-1-phosphate uridylyltransferase: galU (E1742_04955).
D-Glucose 1-phosphate <=> alpha-D-Glucose 6-phosphate (R00959, EC 5.4.2.2). Catalysed by phosphoglucomutase: E1742_10785; phosphomannomutase / phosphoglucomutase: E1742_12050.
3-beta-D-Galactosyl-sn-glycerol <=> Glycerol + D-Galactose. 3-beta-D-Galactosyl-sn-glycerol + H2O <=> D-Galactose + Glycerol (R01104, EC 3.2.1.22). Catalysed by alpha-galactosidase: E1742_07720.
Epimelibiose <=> D-Mannose + D-Galactose. Epimelibiose + H2O <=> D-Mannose + D-Galactose (R01329, EC 3.2.1.22). Catalysed by alpha-galactosidase: E1742_07720.
Melibiitol <=> D-Sorbitol + D-Galactose. Melibiitol + H2O <=> D-Sorbitol + D-Galactose (R02926, EC 3.2.1.22). Catalysed by alpha-galactosidase: E1742_07720.

Name of this pathway: Galactose metabolism - Pseudoduganella plicata
KEGG pathway mpli00052
Class: Metabolism > Carbohydrate metabolism

[Modules complete in this genome]
Galactonate degradation, De Ley-Doudoroff pathway, galactonate => glycerate-3P (M00552)
Galactose degradation, Leloir pathway, galactose => alpha-D-glucose-1P (M00632)
UDP-Gal biosynthesis, Gal => UDP-Gal (M00554)
UDP-Galf biosynthesis, UDP-Glc => UDP-Galf (M01004)
